Pathway: Biosynthesis of unsaturated fatty acids - Francisella halioticida
KEGG pathway fha01040
Organism: Francisella halioticida (Prokaryotes > Bacteria > other Gammaproteobacteria > Francisella)
Derived from the reference map by orthology, which does not show that the pathway is active here.
Class: Metabolism > Lipid metabolism

## Reactions
Stearoyl-CoA => Oleoyl-CoA. Stearoyl-CoA + 2 Ferrocytochrome b5 + Oxygen + 2 H+ <=> Oleoyl-CoA + 2 Ferricytochrome b5 + 2 H2O (R02222, EC 1.14.19.1). Catalysed by stearoyl-CoA desaturase (Delta-9 desaturase): CDV26_01435.
Palmitoyl-CoA => Palmitoleoyl-CoA. Palmitoyl-CoA + 2 Ferrocytochrome b5 + Oxygen + 2 H+ <=> Palmitoleoyl-CoA + 2 Ferricytochrome b5 + 2 H2O (R12173, EC 1.14.19.1). Catalysed by stearoyl-CoA desaturase (Delta-9 desaturase): CDV26_01435.
